Chromatin organisation > chromatin structure > DNA bending
Ananas comosus, MapMan bin assignment (PLAZA 5.0)

Identifier: 12.1.3
Parent bin: Chromatin organisation > chromatin structure
Child terms with annotated genes: Chromatin organisation > chromatin structure > DNA bending > architectural protein (HMG-B) (8)

Chromatin organisation > chromatin structure > DNA bending > architectural protein (HMG-B) (8):
- Aco013070
- Aco011942
- Aco022779
- LOC109711122 (high mobility group B protein 6-like)
- Aco010317
- Aco027588
- LOC109703786 (high mobility group B protein 9-like)
- Aco009199
